Pyridoxal 5'-phosphate salvage in Kosakonia arachidis

Class: Cofactor metabolism. Proteins placed by automatic annotation (unreviewed entries).

Sub-pathway: pyridoxal 5'-phosphate from pyridoxal
Step 1 of 1: pyridoxal kinase (EC 2.7.1.35). Genes: pdxY (SAMN05192562_1011159, A0A1I6ZH08)
  pyridoxal + ATP = pyridoxal 5'-phosphate + ADP + H(+) [RHEA:10224]

Sub-pathway: pyridoxal 5'-phosphate from pyridoxine 5'-phosphate
Step 1 of 1: pyridoxal 5'-phosphate synthase (EC 1.4.3.5). Genes: pdxH (SAMN05192562_1011157, A0A1I6ZH60)
  pyridoxine 5'-phosphate + O2 = pyridoxal 5'-phosphate + H2O2 [RHEA:15149]
  pyridoxamine 5'-phosphate + O2 + H2O = pyridoxal 5'-phosphate + H2O2 + NH4(+) [RHEA:15817]
